Organism: Serinibacter salmoneus. Proteins placed by automatic annotation (unreviewed entries).

Other members. Genes: ATL40_1635 (A0A2A9D279)

Pathway: GDP-alpha-D-mannose biosynthesis (nucleotide-sugar biosynthesis) in Serinibacter salmoneus.
